A KEGG organism pathway
Organism: Berryella intestinalis (Prokaryotes > Bacteria > Actinomycetota > Berryella)
Projected from a reference pathway through KEGG orthologs, so not all of it need apply to this organism.
Only part of this genome's gene assignments is listed here.

[Reactions]
  Acrylamide => Acrylic acid. Acrylic acid + Ammonia <=> Acrylamide + H2O (R05551, EC 3.5.1.4). Catalysed by amidase: JI75_00430.
  2-Phenylacetamide => Phenylacetic acid. 2-Phenylacetamide + H2O <=> Phenylacetic acid + Ammonia (R02540, EC 3.5.1.4). Catalysed by amidase: JI75_00430.

This pathway is Styrene degradation - Berryella intestinalis.
KEGG pathway cbac00643
Class: Metabolism > Xenobiotics biodegradation and metabolism
